Transport, Outer Membrane in Corynebacterium urinapleomorphum Marseille P2799
Subsystem of EMBL GEMs Corynebacterium urinapleomorphum Marseille P2799, a genome-scale metabolic model of Corynebacterium urinapleomorphum Marseille P2799. It holds 4 reactions.
The model file names no subsystems; reactions are grouped by the subsystem or pathway that their identifiers have in BiGG, VMH, KEGG or MetaCyc, so a group may be only a fragment of its pathway.

reaction | equation | compartment | EC | gene rule | PMID
Fe-enterobactin transport via ton system (extracellular) | Fe-enterobactin [extracellular space] + H+ [periplasm] → H+ [cytosol] + Fe-enterobactin [periplasm] | several | - | - | -
Protoheme transport irreversible out via diffusion (periplasm to extracellular) | Protoheme [periplasm] → Protoheme [extracellular space] | several | - | - | -
Salmochelin S4 Fe III transport via ton system extracellular | H+ [periplasm] + Salmochelin-S4-Fe-III [extracellular space] → H+ [cytosol] + Salmochelin-S4-Fe-III [periplasm] | several | - | - | -
Vanillate transport via diffusion  extracellular to periplasm | Vanillate [extracellular space] ⇌ Vanillate [periplasm] | several | - | - | -